Organism: Brachypodium distachyon
Source: PlantRegMap
Method: promoter motif matches that lie in conserved elements or pass the FunTFBS conservation filter

Targets with a functional binding site (FunTFBS) (18):
Bradi1g11795, Bradi1g42930, Bradi1g51903, Bradi1g77120, Bradi2g09540, Bradi2g18530, Bradi2g24300, Bradi2g33080, Bradi2g33090, Bradi2g34900, Bradi2g46400, Bradi3g08530, Bradi3g52553, Bradi3g52560, Bradi3g56132, Bradi4g03166, Bradi4g07172, Bradi5g11870

Targets with a motif in a conserved element (60):
Bradi5g22590, Bradi3g10815, Bradi2g45490, Bradi2g55567, Bradi1g04625, Bradi3g36600, Bradi1g63083, Bradi3g02795, Bradi1g58471, Bradi1g60310, Bradi2g57537, Bradi2g44515, Bradi4g01887, Bradi1g05980, Bradi5g23847, Bradi4g30670, Bradi4g17790, Bradi1g23400, Bradi2g03320, Bradi2g18330, Bradi3g19077, Bradi2g13101, Bradi1g22556, Bradi2g42665, Bradi3g50377,
Bradi3g58120, Bradi2g57867, Bradi3g40672, Bradi1g60921, Bradi4g35040, Bradi2g47155, Bradi3g37311, Bradi1g39201, Bradi1g19250, Bradi1g26945, Bradi1g78082, Bradi4g14955, Bradi1g70724, Bradi2g20966, Bradi2g51480, Bradi1g56616, Bradi2g12400, Bradi4g27530, Bradi1g58687, Bradi3g15160, Bradi1g39206, Bradi2g58290, Bradi2g34520, Bradi1g72700, Bradi1g08326,
Bradi3g31585, Bradi3g21597, Bradi1g60090, Bradi5g21740, Bradi2g42285, Bradi1g28586, Bradi2g22645, Bradi1g26930, Bradi1g00360, Bradi1g36455

Regulon: Bradi1g63690 targets
